Glutathione metabolism in Komagataeibacter melaceti

Class: Sulfur metabolism. Proteins placed by automatic annotation (unreviewed entries).

Member: gamma-glutamyltransferase (EC 2.3.2.2); glutathione gamma-glutamate hydrolase (EC 3.4.19.13). Genes: ggt (DY926_04255, A0A371Z2Z3)
  an N-terminal (5-L-glutamyl)-[peptide] + an alpha-amino acid = 5-L-glutamyl amino acid + an N-terminal L-alpha-aminoacyl-[peptide] [RHEA:23904]
  an S-substituted glutathione + H2O = an S-substituted L-cysteinylglycine + L-glutamate [RHEA:59468]
  glutathione + H2O = L-cysteinylglycine + L-glutamate [RHEA:28807]
